A KEGG organism pathway
Organism: Triticum urartu (red wild einkorn wheat) (Eukaryotes > Plants > Monocots > Grass family)
Projected from a reference pathway through KEGG orthologs, so not all of it need apply to this organism.

Reactions
- trans,trans-Farnesyl diphosphate => Presqualene diphosphate. 2 trans,trans-Farnesyl diphosphate <=> Diphosphate + Presqualene diphosphate (R00702, EC 2.5.1.21). Catalysed by farnesyl-diphosphate farnesyltransferase: 125511040.
- Presqualene diphosphate => Squalene. Presqualene diphosphate + NADPH + H+ <=> Diphosphate + Squalene + NADP+ (R02872, EC 2.5.1.21). Catalysed by farnesyl-diphosphate farnesyltransferase: 125511040.
- Squalene => (S)-2,3-Epoxysqualene. Squalene + Oxygen + [Reduced NADPH---hemoprotein reductase] <=> (S)-2,3-Epoxysqualene + [Oxidized NADPH---hemoprotein reductase] + H2O (R02874, EC 1.14.14.17). Catalysed by squalene monooxygenase: 125552432.
- (S)-2,3-Epoxysqualene <=> Achilleol B (R09908, EC 5.4.99.48). Catalysed by achilleol B synthase: 125516081, 125516140, 125520744, 125522489, 125523582, 125523738, 125524235, 125524236, 125524237.
- trans,trans-Farnesyl diphosphate => beta-Farnesene. trans,trans-Farnesyl diphosphate <=> beta-Farnesene + Diphosphate (R08695, EC 4.2.3.47). Catalysed by acyclic sesquiterpene synthase: 125533918, 125539513.
- trans,trans-Farnesyl diphosphate => (2E,6E)-Farnesol. trans,trans-Farnesyl diphosphate + H2O <=> (2E,6E)-Farnesol + Diphosphate (R08697, EC 3.1.7.6). Catalysed by acyclic sesquiterpene synthase: 125533918, 125539513.
- (2E,6E)-Farnesol => 2-trans,6-trans-Farnesal. (2E,6E)-Farnesol + NAD+ <=> 2-trans,6-trans-Farnesal + NADH + H+ (R10412, EC 1.1.1.354). Catalysed by NAD+-dependent farnesol dehydrogenase: FLDH (125552857).
- trans,trans-Farnesyl diphosphate => (3R,6E)-Nerolidol. trans,trans-Farnesyl diphosphate + H2O <=> (3R,6E)-Nerolidol + Diphosphate (R09618, EC 4.2.3.49). Catalysed by acyclic sesquiterpene synthase: 125533918, 125539513.

This pathway is Sesquiterpenoid and triterpenoid biosynthesis - Triticum urartu (red wild einkorn wheat).
KEGG pathway tua00909
Class: Metabolism > Metabolism of terpenoids and polyketides
